stearate biosynthesis II (bacteria and plants)

Organism: Glycine max
Source: SoyCyc table of 20230103 (computationally predicted pathway/genome database)

Reactions in order:
1. a palmitoyl-[acp] + malonyl-CoA + H+ => a 3-oxooctadecanoyl-[acp] + CO2 + coenzyme A (EC 2.3.1.41; RXN-9632)
   no enzyme is linked to this step in the database
2. a 3-oxooctadecanoyl-[acp] + NADPH + H+ => a (3R)-3-hydroxyoctadecanoyl-[acp] + NADP+ (EC 1.1.1.100; RXN-9633)
   enzyme: 3-oxoacyl-[acyl-carrier-protein] reductase, encoded by Glyma.18G009200, Glyma.03G006500, Glyma.11G248000, Glyma.08G102100, Glyma.02G157200, Glyma.02G159200
3. a (3R)-3-hydroxyoctadecanoyl-[acp] => a (2E)-octadec-2-enoyl-[acp] + H2O (EC 4.2.1.59; RXN-9634)
   enzyme: 3-hydroxyacyl-[acyl-carrier-protein] dehydratase, encoded by Glyma.05G118900, Glyma.05G118800, Glyma.15G052500, Glyma.08G073900, Glyma.08G179900
4. a (2E)-octadec-2-enoyl-[acp] + NADH + H+ => a stearoyl-[acp] + NAD+ (EC 1.3.1.9; RXN-9635)
   enzyme: enoyl-[acyl-carrier-protein] reductase (NADH), encoded by Glyma.18G156100, Glyma.11G101400, Glyma.08G345900, Glyma.08G178100, Glyma.12G027300
5. a stearoyl-[acp] + H2O => stearate + a soluble [acyl-carrier protein] + H+ (EC 3.1.2.14; RXN-9548)
   enzyme: oleoyl-[acyl-carrier-protein] hydrolase, encoded by Glyma.06G211300, Glyma.05G012300, Glyma.01G080400, Glyma.17G120400, Glyma.04G151600
6. stearate + coenzyme A + ATP => stearoyl-CoA + AMP + diphosphate (EC 6.2.1.3; RXN-16380)
   enzyme: long-chain-fatty-acid--CoA ligase, encoded by Glyma.18G076900, Glyma.19G218300, Glyma.06G112900, Glyma.14G149700, Glyma.U043801, Glyma.05G216600, Glyma.05G087900, Glyma.13G010100, Glyma.13G079900, Glyma.11G122500, Glyma.11G017900, Glyma.07G019100, Glyma.07G116200, Glyma.07G161900, Glyma.01G225200, Glyma.08G204300, Glyma.08G329700, Glyma.08G022401, Glyma.10G249700, Glyma.10G092900, Glyma.10G010800, Glyma.12G047400, Glyma.12G104450, Glyma.02G010300, Glyma.20G060300, Glyma.20G060100, Glyma.20G007900, Glyma.20G143900

Genes (49): Glyma.18G009200, Glyma.03G006500, Glyma.11G248000, Glyma.08G102100, Glyma.02G157200, Glyma.02G159200, Glyma.05G118900, Glyma.05G118800, Glyma.15G052500, Glyma.08G073900, Glyma.08G179900, Glyma.18G156100, Glyma.11G101400, Glyma.08G345900, Glyma.08G178100, Glyma.12G027300, Glyma.06G211300, Glyma.05G012300, Glyma.01G080400, Glyma.17G120400, Glyma.04G151600, Glyma.18G076900, Glyma.19G218300, Glyma.06G112900, Glyma.14G149700, Glyma.U043801, Glyma.05G216600, Glyma.05G087900, Glyma.13G010100, Glyma.13G079900, Glyma.11G122500, Glyma.11G017900, Glyma.07G019100, Glyma.07G116200, Glyma.07G161900, Glyma.01G225200, Glyma.08G204300, Glyma.08G329700, Glyma.08G022401, Glyma.10G249700, Glyma.10G092900, Glyma.10G010800, Glyma.12G047400, Glyma.12G104450, Glyma.02G010300, Glyma.20G060300, Glyma.20G060100, Glyma.20G007900, Glyma.20G143900

Identifier: PWY-5989
Synonyms: stearic acid biosynthesis
Pathway class: Stearate Biosynthesis
Part of: superpathway of fatty acid biosynthesis II (plant)
Linked pathways: a palmitoyl-[acp] -> palmitate biosynthesis II (bacteria and plants); palmitate -> palmitate biosynthesis II (bacteria and plants)
Evidence in the reference record: computational

Summary (from the reference record of this pathway):
Stearate is a saturated fatty acid that occurs in many animal and vegetable fats and oils. It is an important constituent of milk fats, lard, and cocoa and shea butters. Stearate was first described by Michel Eugene Chevreul in 1823, and its name comes from Greek for "hard fat", reflecting the fact that stearate forms a waxy solid. In plants elongation to stearate appears to continue via [acp]-bound intermediates, and stearoyl-[acp] has been detected in many species [PMID 4831331]. The elongation from palmitoyl-[acp] to stearoyl-[acp] is catalyzed by KASII (beta-ketoacyl-[acp] synthase II). Stearoyl-[acp] can be hydrolyzed by acyl-ACP thioesterase enzymes, in which case the free fatty acids are exported to the cytosol [PMID 7734968]. A second route involves acyl-ACP desaturase enzymes, which introduce a double bond in the 9 position of stearoyl-[acp] to generate oleoyl-[acp] (see oleate biosynthesis I (plants)). Since the activity of the desaturase enzymes is often very high, oleate is often the main product of intraplastidial fatty acid synthesis [PMID 8652653].
